Organism: Paramixta manurensis. Proteins placed by automatic annotation (unreviewed entries).

Member: preQ1 synthase (EC 1.7.1.13). Genes: queF (PMPD1_3552, A0A6M8UF75)
  7-aminomethyl-7-carbaguanine + 2 NADP(+) = 7-cyano-7-carbaguanine + 2 NADPH + 3 H(+) [RHEA:13409]
Member: tRNA-guanosine(34) preQ1 transglycosylase (EC 2.4.2.29). Genes: tgt (PMPD1_1177, A0A6M8UH68)
  7-aminomethyl-7-carbaguanine + guanosine(34) in tRNA = 7-aminomethyl-7-carbaguanosine(34) in tRNA + guanine [RHEA:24104]
Member: S-adenosylmethionine:tRNA ribosyltransferase-isomerase (EC 2.4.99.17). Genes: queA (PMPD1_1176, A0A6M8UB69)
  7-aminomethyl-7-carbaguanosine(34) in tRNA + S-adenosyl-L-methionine = epoxyqueuosine(34) in tRNA + adenine + L-methionine + 2 H(+) [RHEA:32155]
Member: epoxyqueuosine reductase (EC 1.17.99.6). Genes: queG (PMPD1_3920, A0A6M8UG57), queH (PMPD1_2660, A0A6M8UIM1)
  epoxyqueuosine(34) in tRNA + AH2 = queuosine(34) in tRNA + A + H2O [RHEA:32159]

Pathway: tRNA-queuosine biosynthesis (trna modification) in Paramixta manurensis.
